# Phosphatidylinositol signaling system - Tribolium castaneum (red flour beetle)
KEGG pathway tca04070
Organism: Tribolium castaneum (red flour beetle) (Eukaryotes > Animals > Insects > Coleoptera)
The steps and any description are KEGG's general ones. This genome's genes are matched to them by orthology.
Class: Environmental Information Processing > Signal transduction

Reactions:
1D-myo-Inositol 3-phosphate => myo-Inositol. 1D-myo-Inositol 3-phosphate + H2O <=> myo-Inositol + Orthophosphate (R01187, EC 3.1.3.25). Catalysed by myo-inositol-1(or 4)-monophosphatase: 657527, 100141828.
myo-Inositol + CDP-diacylglycerol => 1-Phosphatidyl-D-myo-inositol. CDP-diacylglycerol + myo-Inositol <=> CMP + 1-Phosphatidyl-D-myo-inositol (R01802, EC 2.7.8.11). Catalysed by CDP-diacylglycerol--inositol 3-phosphatidyltransferase: Pis (655531).
1-Phosphatidyl-D-myo-inositol => 1,2-Diacyl-sn-glycerol + Inositol 1-phosphate. 1-Phosphatidyl-D-myo-inositol + H2O <=> Inositol 1-phosphate + 1,2-Diacyl-sn-glycerol (R03332, EC 3.1.4.11). Catalysed by phosphatidylinositol phospholipase C, gamma-1: sl (660210); phosphatidylinositol phospholipase C, beta: Plc21C (662602), norpA (659062); phosphatidylinositol phospholipase C, epsilon: 661312.
Inositol 1-phosphate => myo-Inositol. Inositol 1-phosphate + H2O <=> myo-Inositol + Orthophosphate (R01185, EC 3.1.3.25). Catalysed by myo-inositol-1(or 4)-monophosphatase: 657527, 100141828.
1,2-Diacyl-sn-glycerol => Phosphatidate. ATP + 1,2-Diacyl-sn-glycerol <=> ADP + Phosphatidate (R02240, EC 2.7.1.107). Catalysed by diacylglycerol kinase (ATP): 659765, rdgA (661138), 654869, Dgk (663130), Dgkepsilon (661694).
Phosphatidate => CDP-diacylglycerol. CTP + Phosphatidate <=> Diphosphate + CDP-diacylglycerol (R01799, EC 2.7.7.41). Catalysed by phosphatidate cytidylyltransferase: Cds (664150), Gr83 (656514).
1-Phosphatidyl-D-myo-inositol => 1-Phosphatidyl-1D-myo-inositol 4-phosphate. ATP + 1-Phosphatidyl-D-myo-inositol <=> ADP + 1-Phosphatidyl-1D-myo-inositol 4-phosphate (R03361, EC 2.7.1.67). Catalysed by phosphatidylinositol 4-kinase A: Pi4KIIIalpha (658290); phosphatidylinositol 4-kinase type 2: Pi4KIIalpha (655570); phosphatidylinositol 4-kinase B: fwd (661577).
1-Phosphatidyl-1D-myo-inositol 4-phosphate => 1-Phosphatidyl-D-myo-inositol 4,5-bisphosphate. ATP + 1-Phosphatidyl-1D-myo-inositol 4-phosphate <=> ADP + 1-Phosphatidyl-D-myo-inositol 4,5-bisphosphate (R03469, EC 2.7.1.68). Catalysed by 1-phosphatidylinositol-4-phosphate 5-kinase: PIP5K59B (663424).
1-Phosphatidyl-D-myo-inositol 4,5-bisphosphate => D-myo-Inositol 1,4,5-trisphosphate + 1,2-Diacyl-sn-glycerol. 1-Phosphatidyl-D-myo-inositol 4,5-bisphosphate + H2O <=> D-myo-Inositol 1,4,5-trisphosphate + 1,2-Diacyl-sn-glycerol (R03435, EC 3.1.4.11). Catalysed by phosphatidylinositol phospholipase C, gamma-1: sl; phosphatidylinositol phospholipase C, beta: Plc21C, norpA; phosphatidylinositol phospholipase C, epsilon: 661312.
D-myo-Inositol 1,4,5-trisphosphate => 1D-myo-Inositol 1,4-bisphosphate. D-myo-Inositol 1,4,5-trisphosphate + H2O <=> 1D-myo-Inositol 1,4-bisphosphate + Orthophosphate (R03394, EC 3.1.3.56). Catalysed by inositol polyphosphate 5-phosphatase INPP5A: 5PtaseI (662279).
1D-myo-Inositol 1,4-bisphosphate => myo-Inositol 4-phosphate. 1D-myo-Inositol 1,3,4-trisphosphate + H2O <=> D-myo-Inositol 3,4-bisphosphate + Orthophosphate (R03427, EC 3.1.3.57). Catalysed by inositol polyphosphate 1-phosphatase: Ipp (656805).
myo-Inositol 4-phosphate => myo-Inositol. myo-Inositol 4-phosphate + H2O <=> myo-Inositol + Orthophosphate (R01186, EC 3.1.3.25). Catalysed by myo-inositol-1(or 4)-monophosphatase: 657527, 100141828.
D-myo-Inositol 1,4,5-trisphosphate => 1D-myo-Inositol 1,3,4,5-tetrakisphosphate. ATP + D-myo-Inositol 1,4,5-trisphosphate <=> ADP + 1D-myo-Inositol 1,3,4,5-tetrakisphosphate (R03433, EC 2.7.1.127). Catalysed by 1D-myo-inositol-triphosphate 3-kinase: IP3K2 (657796), IP3K1 (661862).
1D-myo-Inositol 1,3,4,5-tetrakisphosphate => 1D-myo-Inositol 1,3,4-trisphosphate. 1D-myo-Inositol 1,3,4,5-tetrakisphosphate + H2O <=> 1D-myo-Inositol 1,3,4-trisphosphate + Orthophosphate (R03430, EC 3.1.3.56). Catalysed by inositol polyphosphate 5-phosphatase INPP5A: 5PtaseI.
1D-myo-Inositol 1,3,4-trisphosphate => D-myo-Inositol 3,4-bisphosphate. 1D-myo-Inositol 1,4-bisphosphate + H2O <=> myo-Inositol 4-phosphate + Orthophosphate (R03393, EC 3.1.3.57). Catalysed by inositol polyphosphate 1-phosphatase: Ipp.
1D-myo-Inositol 1,3,4-trisphosphate => 1D-myo-Inositol 1,3,4,6-tetrakisphosphate. ATP + 1D-myo-Inositol 1,3,4-trisphosphate <=> ADP + 1D-myo-Inositol 1,3,4,6-tetrakisphosphate (R03429, EC 2.7.1.159). Catalysed by inositol-1,3,4-trisphosphate 5/6-kinase / inositol-tetrakisphosphate 1-kinase: 660348.
1D-myo-Inositol 1,3,4,6-tetrakisphosphate => 1D-myo-Inositol 1,3,4,5,6-pentakisphosphate. ATP + 1D-myo-Inositol 1,3,4,6-tetrakisphosphate <=> ADP + 1D-myo-Inositol 1,3,4,5,6-pentakisphosphate (R03478, EC 2.7.1.140). Catalysed by inositol-polyphosphate multikinase: Ipk2 (661775).
1D-myo-Inositol 1,3,4,5,6-pentakisphosphate => Phytic acid. Phytic acid + ADP <=> 1D-myo-Inositol 1,3,4,5,6-pentakisphosphate + ATP (R05202, EC 2.7.1.158). Catalysed by inositol-pentakisphosphate 2-kinase: Ipk1 (657223).
Phytic acid => 1-Diphosinositol pentakisphosphate. ATP + Phytic acid <=> ADP + 1-Diphosinositol pentakisphosphate (R05799, EC 2.7.4.24). Catalysed by inositol-hexakisphosphate/diphosphoinositol-pentakisphosphate 1-kinase: l(1)G0196 (663934).
1-Diphosinositol pentakisphosphate => 1D-myo-Inositol 1,5-bis(diphosphate) 2,3,4,6-tetrakisphosphate. ATP + 1-Diphosinositol pentakisphosphate <=> ADP + 1D-myo-Inositol 1,5-bis(diphosphate) 2,3,4,6-tetrakisphosphate (R10548, EC 2.7.4.21). Catalysed by inositol-hexakisphosphate 5-kinase: Ip6k (658073).
Phytic acid => 5-PP-InsP5. ATP + Phytic acid <=> ADP + 5-PP-InsP5 (R09087, EC 2.7.4.21). Catalysed by inositol-hexakisphosphate 5-kinase: Ip6k.
5-PP-InsP5 => 1D-myo-Inositol 1,5-bis(diphosphate) 2,3,4,6-tetrakisphosphate. ATP + 5-PP-InsP5 <=> ADP + 1D-myo-Inositol 1,5-bis(diphosphate) 2,3,4,6-tetrakisphosphate (R08964, EC 2.7.4.24). Catalysed by inositol-hexakisphosphate/diphosphoinositol-pentakisphosphate 1-kinase: l(1)G0196.
1D-myo-Inositol 1,3,4,5-tetrakisphosphate => 1D-myo-Inositol 1,3,4,5,6-pentakisphosphate. ATP + 1D-myo-Inositol 1,3,4,5-tetrakisphosphate <=> ADP + 1D-myo-Inositol 1,3,4,5,6-pentakisphosphate (R10953, EC 2.7.1.151). Catalysed by inositol-polyphosphate multikinase: Ipk2.
D-myo-Inositol 1,4,5-trisphosphate => 1D-myo-Inositol 1,4,5,6-tetrakisphosphate. ATP + D-myo-Inositol 1,4,5-trisphosphate <=> ADP + 1D-myo-Inositol 1,4,5,6-tetrakisphosphate (R05800, EC 2.7.1.151). Catalysed by inositol-polyphosphate multikinase: Ipk2.
1D-myo-Inositol 1,4,5,6-tetrakisphosphate => 1D-myo-Inositol 1,3,4,5,6-pentakisphosphate. ATP + 1D-myo-Inositol 1,4,5,6-tetrakisphosphate <=> ADP + 1D-myo-Inositol 1,3,4,5,6-pentakisphosphate (R05801, EC 2.7.1.151). Catalysed by inositol-polyphosphate multikinase: Ipk2.
1-Phosphatidyl-D-myo-inositol 4,5-bisphosphate => 1-Phosphatidyl-1D-myo-inositol 4-phosphate. 1-Phosphatidyl-D-myo-inositol 4,5-bisphosphate + H2O <=> 1-Phosphatidyl-1D-myo-inositol 4-phosphate + Orthophosphate (R04404, EC 3.1.3.36). Catalysed by inositol polyphosphate 5-phosphatase INPP5B/F: Ocrl (661520); inositol polyphosphate 5-phosphatase INPP5E: INPP5E (658061); synaptojanin: Synj (659292).
1-Phosphatidyl-1D-myo-inositol 4-phosphate => 1-Phosphatidyl-1D-myo-inositol 3,4-bisphosphate. ATP + 1-Phosphatidyl-1D-myo-inositol 4-phosphate <=> ADP + 1-Phosphatidyl-1D-myo-inositol 3,4-bisphosphate (R05795, EC 2.7.1.154). Catalysed by phosphatidylinositol-4-phosphate 3-kinase: Pi3K68D (655501); phosphoinositide-3-kinase regulatory subunit alpha/beta/delta: Pi3K21B (100141888).
1-Phosphatidyl-1D-myo-inositol 3-phosphate => 1-Phosphatidyl-D-myo-inositol. 1-Phosphatidyl-1D-myo-inositol 3-phosphate + H2O <=> 1-Phosphatidyl-D-myo-inositol + Orthophosphate (R03363, EC 3.1.3.67). Catalysed by phosphatidylinositol-3,4,5-trisphosphate 3-phosphatase and dual-specificity protein phosphatase PTEN: Pten (663870).
1-Phosphatidyl-D-myo-inositol => 1-Phosphatidyl-1D-myo-inositol 3-phosphate. ATP + 1-Phosphatidyl-D-myo-inositol <=> ADP + 1-Phosphatidyl-1D-myo-inositol 3-phosphate (R03362, EC 2.7.1.137, 2.7.1.154). Catalysed by phosphatidylinositol 3-kinase: Pi3K59F (656409); phosphatidylinositol-4-phosphate 3-kinase: Pi3K68D; phosphoinositide-3-kinase regulatory subunit alpha/beta/delta: Pi3K21B.
1-Phosphatidyl-1D-myo-inositol 3-phosphate => 1-Phosphatidyl-1D-myo-inositol 3,5-bisphosphate. ATP + 1-Phosphatidyl-1D-myo-inositol 3-phosphate <=> ADP + 1-Phosphatidyl-1D-myo-inositol 3,5-bisphosphate (R05802, EC 2.7.1.150). Catalysed by 1-phosphatidylinositol-3-phosphate 5-kinase: fab1 (658852).
1-Phosphatidyl-1D-myo-inositol 3,5-bisphosphate => 1-Phosphatidyl-1D-myo-inositol 5-phosphate. 1-Phosphatidyl-1D-myo-inositol 3,5-bisphosphate + H2O <=> 1-Phosphatidyl-1D-myo-inositol 5-phosphate + Orthophosphate (R10928, EC 3.1.3.95). Catalysed by myotubularin-related protein 1/2: mtm (663698); myotubularin-related protein 3/4: 657269; myotubularin-related protein 6/7/8: Mtmr6 (662636).
1-Phosphatidyl-1D-myo-inositol 5-phosphate => 1-Phosphatidyl-D-myo-inositol 4,5-bisphosphate. ATP + 1-Phosphatidyl-1D-myo-inositol 5-phosphate <=> ADP + 1-Phosphatidyl-D-myo-inositol 4,5-bisphosphate (R05803, EC 2.7.1.149). Catalysed by 1-phosphatidylinositol-5-phosphate 4-kinase: PIP4K (660048).
1-Phosphatidyl-D-myo-inositol 4,5-bisphosphate => Phosphatidylinositol-3,4,5-trisphosphate. ATP + 1-Phosphatidyl-D-myo-inositol 4,5-bisphosphate <=> ADP + Phosphatidylinositol-3,4,5-trisphosphate (R04545, EC 2.7.1.153). Catalysed by phosphatidylinositol-4,5-bisphosphate 3-kinase catalytic subunit alpha/beta/delta: Pi3K92E (657286); phosphoinositide-3-kinase regulatory subunit alpha/beta/delta: Pi3K21B.
Phosphatidylinositol-3,4,5-trisphosphate => 1-Phosphatidyl-D-myo-inositol 4,5-bisphosphate. Phosphatidylinositol-3,4,5-trisphosphate + H2O <=> 1-Phosphatidyl-D-myo-inositol 4,5-bisphosphate + Orthophosphate (R04513, EC 3.1.3.67). Catalysed by phosphatidylinositol-3,4,5-trisphosphate 3-phosphatase and dual-specificity protein phosphatase PTEN: Pten.
1-Phosphatidyl-D-myo-inositol 4,5-bisphosphate => 1-Phosphatidyl-1D-myo-inositol 5-phosphate. 1-Phosphatidyl-D-myo-inositol 4,5-bisphosphate + H2O <=> 1-Phosphatidyl-1D-myo-inositol 5-phosphate + Orthophosphate (R08981, EC 3.1.3.78). Catalysed by phosphatidylinositol-4,5-bisphosphate 4-phosphatase: 655804.
Phosphatidylinositol-3,4,5-trisphosphate => 1-Phosphatidyl-1D-myo-inositol 3,4-bisphosphate. Phosphatidylinositol-3,4,5-trisphosphate + H2O <=> 1-Phosphatidyl-1D-myo-inositol 3,4-bisphosphate + Orthophosphate (R09827, EC 3.1.3.36). Catalysed by inositol polyphosphate 5-phosphatase INPP5B/F: Ocrl; inositol polyphosphate 5-phosphatase INPP5E: INPP5E; synaptojanin: Synj.
1-Phosphatidyl-1D-myo-inositol 4-phosphate => 1,2-Diacyl-sn-glycerol + 1D-myo-Inositol 1,4-bisphosphate. 1-Phosphatidyl-1D-myo-inositol 4-phosphate + H2O <=> 1D-myo-Inositol 1,4-bisphosphate + 1,2-Diacyl-sn-glycerol (R10952, EC 3.1.4.11). Catalysed by phosphatidylinositol phospholipase C, gamma-1: sl; phosphatidylinositol phospholipase C, beta: Plc21C, norpA; phosphatidylinositol phospholipase C, epsilon: 661312.
1-Phosphatidyl-1D-myo-inositol 4-phosphate => 1-Phosphatidyl-D-myo-inositol. 1-Phosphatidyl-1D-myo-inositol 4-phosphate + H2O <=> 1-Phosphatidyl-D-myo-inositol + Orthophosphate (R11680, EC 3.1.3.-). Catalysed by phosphatidylinositol 4-phosphatase: Sac1 (659931); phosphatidylinositol 4-phosphatase: sp3 (663138).
1-Phosphatidyl-D-myo-inositol => 1-Phosphatidyl-1D-myo-inositol 5-phosphate. ATP + 1-Phosphatidyl-D-myo-inositol <=> ADP + 1-Phosphatidyl-1D-myo-inositol 5-phosphate (R10951, EC 2.7.1.150). Catalysed by 1-phosphatidylinositol-3-phosphate 5-kinase: fab1.

Other genes on the map:
103312349: putative inositol monophosphatase 3 [K15759; EC 3.1.3.7]
663675: putative inositol monophosphatase 3 [K15759; EC 3.1.3.7]
Itpr (660517): inositol 1,4,5-trisphosphate receptor [K04958]
656250: protein kinase C, brain isozyme-like [K02677; EC 2.7.11.13]
Cam (660864): calmodulin [K02183]
654996: calmodulin [K02183]
658207: calmodulin-like protein 4 [K02183]
659938: neo-calmodulin [K02183]
